Tetrahydrofolate biosynthesis in Marinomonas posidonica IVIA-Po-181

Class: Cofactor biosynthesis. Proteins placed by automatic annotation (unreviewed entries).

Sub-pathway: 2-amino-4-hydroxy-6-hydroxymethyl-7,8-dihydropteridine diphosphate from 7,8-dihydroneopterin triphosphate
Step 3 of 4: dihydroneopterin aldolase (EC 4.1.2.25); 7,8-dihydroneopterin epimerase (EC 5.1.99.8). Genes: Mar181_2825 (F6D031)
  7,8-dihydroneopterin = 6-hydroxymethyl-7,8-dihydropterin + glycolaldehyde [RHEA:10540]
  7,8-dihydroneopterin = 7,8-dihydromonapterin [RHEA:45328]

Sub-pathway: 7,8-dihydrofolate from 2-amino-4-hydroxy-6-hydroxymethyl-7,8-dihydropteridine diphosphate and 4-aminobenzoate
Step 1 of 2: dihydropteroate synthase (EC 2.5.1.15). Genes: Mar181_2850 (F6D056)
  (7,8-dihydropterin-6-yl)methyl diphosphate + 4-aminobenzoate = 7,8-dihydropteroate + diphosphate [RHEA:19949]
Step 2 of 2: tetrahydrofolate synthase (EC 6.3.2.17); dihydrofolate synthase (EC 6.3.2.12). Genes: Mar181_1607 (F6CZA9)
  (6S)-5,6,7,8-tetrahydrofolyl-(gamma-L-Glu)(n) + L-glutamate + ATP = (6S)-5,6,7,8-tetrahydrofolyl-(gamma-L-Glu)(n+1) + ADP + phosphate + H(+) [RHEA:10580]
  7,8-dihydropteroate + L-glutamate + ATP = 7,8-dihydrofolate + ADP + phosphate + H(+) [RHEA:23584]
  10-formyltetrahydrofolyl-(gamma-L-Glu)(n) + L-glutamate + ATP = 10-formyltetrahydrofolyl-(gamma-L-Glu)(n+1) + ADP + phosphate + H(+) [RHEA:51904]
  (6R)-5,10-methylenetetrahydrofolyl-(gamma-L-Glu)(n) + L-glutamate + ATP = (6R)-5,10-methylenetetrahydrofolyl-(gamma-L-Glu)(n+1) + ADP + phosphate + H(+) [RHEA:51912]

Sub-pathway: 5,6,7,8-tetrahydrofolate from 7,8-dihydrofolate
Step 1 of 1: dihydrofolate reductase (EC 1.5.1.3). Genes: Mar181_0627 (F6D0G2)
  (6S)-5,6,7,8-tetrahydrofolate + NADP(+) = 7,8-dihydrofolate + NADPH + H(+) [RHEA:15009]

Not placed at a step:
Other members. Genes: Mar181_0305 (F6CXQ8)
